MapMan bin: RNA processing > organelle machinery > pre-mRNA splicing > mitochondrial RNA splicing > splicing factor (MTL1)
Species: Cenchrus purpureus
Database: MapMan bin assignment (PLAZA 5.0)
Identifier: 16.11.4.2.5
Parent bin: RNA processing > organelle machinery > pre-mRNA splicing > mitochondrial RNA splicing

Genes assigned to this bin (3):
- GWHGAORA009523
- GWHGAORA009564
- GWHGAORA064859
